MapMan bin: RNA processing > RNA surveillance > exosome complex > associated co-factor activities > RNA degradation surveillance factor (SOP1)
Species: Amborella trichopoda
Database: MapMan bin assignment (PLAZA 5.0)
Identifier: 16.4.1.2.4
Parent bin: RNA processing > RNA surveillance > exosome complex > associated co-factor activities

Genes assigned to this bin (1):
- ATR1001G008
